L-arabinose degradation via L-ribulose in Nonomuraea soli

Class: Carbohydrate degradation. Proteins placed by automatic annotation (unreviewed entries).

Sub-pathway: D-xylulose 5-phosphate from L-arabinose (bacterial route)
Step 1 of 3: L-arabinose isomerase (EC 5.3.1.4). Genes: araA (HNR30_002313, A0A7W0CHA0), araA (HNR30_007939, A0A7W0CSK4)
  beta-L-arabinopyranose = L-ribulose [RHEA:14821]
Step 2 of 3: ribulokinase (EC 2.7.1.16). Genes: HNR30_002311 (A0A7W0CGX5), HNR30_007941 (A0A7W0CSL7)
  L-ribulose + ATP = L-ribulose 5-phosphate + ADP + H(+) [RHEA:22072]
